Clusters of the STRING functional association network
Organism: Chlamydomonas reinhardtii

Alditol phosphate metabolic process: CHLRE_01g053000v5, PLSB1, CHLRE_01g053150v5, GPD1, H9CTH0_CHLRE
Lysophospholipid acyltransferase activity: CHLRE_17g738350v5, CHLRE_16g671800v5, CHLRE_12g537641v5, CHLRE_09g398289v5, CHLRE_05g248150v5
Mixed, incl. BTB And C-terminal Kelch, and SBP domain: CHLRE_09g389615v5, CHLRE_17g698233v5, CHLRE_17g700600v5, BBS1, CHLRE_16g657979v5, CHLRE_16g662100v5, CHLRE_16g666500v5, CHLRE_16g686100v5, CHLRE_16g682250v5, CHLRE_14g618900v5, CHLRE_13g576950v5, CHLRE_12g556100v5, CHLRE_11g467560v5, CHLRE_10g440800v5, CHLRE_10g446000v5, CHLRE_10g446750v5, CHLRE_10g464450v5, CHLRE_09g395450v5, CHLRE_09g399289v5, CHLRE_09g399215v5, CHLRE_07g322600v5, CHLRE_07g322850v5, CHLRE_06g257250v5, CHLRE_06g281950v5, CHLRE_05g233100v5, CHLRE_04g219700v5, CHLRE_04g221900v5, CHLRE_03g146027v5, CHLRE_03g145987v5, CHLRE_03g174150v5, CHLRE_03g176200v5, CHLRE_03g205400v5, CHLRE_02g112750v5, CHLRE_02g113800v5, CHLRE_02g114850v5, CHLRE_01g012200v5, CHLRE_01g031800v5, CHLRE_01g043750v5, BBS5, MBD1, A8IWE8_CHLRE, BBS4, A8JAA0_CHLRE, BBS3B
Phosphatidylglycerol biosynthetic process, and CDP-alcohol phosphatidyltransferase activity: CHLRE_13g591900v5, CHLRE_13g604700v5, PCT2, A0A2K3DU55, CHLRE_03g204751v5, CHLRE_02g119600v5, A8JEJ8_CHLRE
Mixed, incl. BTB And C-terminal Kelch, and SBP domain: CHLRE_09g389615v5, CHLRE_17g698233v5, CHLRE_17g700600v5, BBS1, CHLRE_16g657979v5, CHLRE_16g662100v5, CHLRE_16g666500v5, CHLRE_16g686100v5, CHLRE_16g682250v5, CHLRE_14g618900v5, CHLRE_13g576950v5, CHLRE_12g556100v5, CHLRE_11g467560v5, CHLRE_10g446000v5, CHLRE_10g446750v5, CHLRE_10g464450v5, CHLRE_09g395450v5, CHLRE_09g399289v5, CHLRE_06g257250v5, CHLRE_06g281950v5, CHLRE_05g233100v5, CHLRE_04g219700v5, CHLRE_03g146027v5, CHLRE_03g145987v5, CHLRE_03g174150v5, CHLRE_03g176200v5, CHLRE_03g205400v5, CHLRE_02g112750v5, CHLRE_02g113800v5, CHLRE_02g114850v5, CHLRE_01g012200v5, CHLRE_01g031800v5, CHLRE_01g043750v5, BBS5, MBD1, A8IWE8_CHLRE, BBS4, A8JAA0_CHLRE, BBS3B
Diacylglycerol O-acyltransferase activity, and Acyl-CoA desaturase: CHLRE_12g521650v5, CHLRE_12g554150v5, CHLRE_08g365950v5, CHLRE_04g217939v5, CHLRE_04g217945v5, CHLRE_01g017100v5
Mixed, incl. Glycerolipid metabolism, and Phosphonate and phosphinate metabolism: CHLRE_17g699100v5, CHLRE_12g505400v5, CHLRE_12g559555v5, CHLRE_08g363800v5, CHLRE_02g079050v5, CHLRE_02g079003v5, SQD2, CHLRE_01g045903v5, DGD1, A8IMA8_CHLRE, A8INZ7_CHLRE, CGLD24, A8J110_CHLRE, MGD, BTA1, EPT, SQD1, ECT, R9YW17_CHLRE
Mixed, incl. Diacylglycerol acyltransferase , and Ether lipid metabolism: CHLRE_17g699100v5, CHLRE_12g505400v5, CHLRE_12g559555v5, CHLRE_08g363800v5, CHLRE_02g079050v5, CHLRE_02g079003v5, CHLRE_01g045903v5, A8IMA8_CHLRE, A8INZ7_CHLRE, CGLD24, A8J110_CHLRE, R9YW17_CHLRE
Diacylglycerol acyltransferase: CHLRE_02g079050v5, A8IMA8_CHLRE, A8INZ7_CHLRE, CGLD24, A8J110_CHLRE
Diacylglycerol O-acyltransferase activity, and Lecithin:cholesterol acyltransferase: CHLRE_12g559555v5, CHLRE_08g363800v5, CHLRE_02g079003v5, CHLRE_01g045903v5, R9YW17_CHLRE
Mixed, incl. UDP-galactosyltransferase activity, and Phosphonate and phosphinate metabolism: SQD2, DGD1, MGD, BTA1, EPT, SQD1, ECT
Mixed, incl. BTB And C-terminal Kelch, and SBP domain: CHLRE_09g389615v5, CHLRE_17g698233v5, CHLRE_17g700600v5, BBS1, CHLRE_16g657979v5, CHLRE_16g662100v5, CHLRE_16g666500v5, CHLRE_16g686100v5, CHLRE_16g682250v5, CHLRE_14g618900v5, CHLRE_12g556100v5, CHLRE_11g467560v5, CHLRE_10g446000v5, CHLRE_10g464450v5, CHLRE_09g399289v5, CHLRE_06g257250v5, CHLRE_06g281950v5, CHLRE_05g233100v5, CHLRE_04g219700v5, CHLRE_03g145987v5, CHLRE_03g174150v5, CHLRE_03g176200v5, CHLRE_03g205400v5, CHLRE_02g112750v5, CHLRE_02g113800v5, CHLRE_02g114850v5, CHLRE_01g012200v5, CHLRE_01g031800v5, CHLRE_01g043750v5, BBS5, MBD1, BBS4, A8JAA0_CHLRE, BBS3B
Mixed, incl. Glycerophospholipid catabolism, and Microtubule severing: GDPD3, GDPD5, MIP2, CHLRE_16g669525v5, GDPD1, GDPD2, CHLRE_13g577450v5, DAK1, CHLRE_12g543902v5, KATNAL2, TEF24, CHLRE_07g321100v5, PTC1, CHLRE_05g242179v5, CHLRE_05g242178v5, CHLRE_03g164300v5, CHLRE_03g183650v5, APE2, A8I313_CHLRE, FAP204, A8J3X4_CHLRE, PF15, MTT1, PRMT2, MIP1, KAT1
Mixed, incl. Glycerophospholipid catabolism, and Microtubule severing: GDPD5, MIP2, CHLRE_13g577450v5, DAK1, CHLRE_12g543902v5, KATNAL2, TEF24, CHLRE_07g321100v5, CHLRE_05g242179v5, CHLRE_05g242178v5, CHLRE_03g183650v5, APE2, A8I313_CHLRE, FAP204, PF15, MTT1, PRMT2, MIP1, KAT1
Mixed, incl. Microtubule severing, and Carbohydrate kinase, FGGY, N-terminal: GDPD5, MIP2, CHLRE_13g577450v5, DAK1, CHLRE_12g543902v5, KATNAL2, CHLRE_07g321100v5, CHLRE_03g183650v5, PF15, MTT1, KAT1
Carbohydrate kinase, FGGY, N-terminal, and Fructose catabolism: MIP2, CHLRE_13g577450v5, DAK1, CHLRE_12g543902v5, CHLRE_07g321100v5
Mixed, incl. Aquaporin transporter, and Peptidyl-arginine N-methylation: TEF24, APE2, FAP204, PRMT2, MIP1
Mixed, incl. BTB And C-terminal Kelch, and TPR repeat: CHLRE_09g389615v5, CHLRE_17g698233v5, BBS1, CHLRE_16g657979v5, CHLRE_16g662100v5, CHLRE_16g666500v5, CHLRE_16g686100v5, CHLRE_16g682250v5, CHLRE_14g618900v5, CHLRE_12g556100v5, CHLRE_11g467560v5, CHLRE_10g446000v5, CHLRE_09g399289v5, CHLRE_06g257250v5, CHLRE_06g281950v5, CHLRE_05g233100v5, CHLRE_04g219700v5, CHLRE_03g145987v5, CHLRE_03g174150v5, CHLRE_03g176200v5, CHLRE_02g113800v5, CHLRE_02g114850v5, CHLRE_01g031800v5, CHLRE_01g043750v5, BBS5, MBD1, BBS4, A8JAA0_CHLRE, BBS3B
Glycerophosphodiester phosphodiesterase activity, and Glycerophospholipid metabolism: GDPD3, GDPD1, GDPD2, CHLRE_03g164300v5, A8J3X4_CHLRE
Mixed, incl. Fatty acyl-CoA biosynthesis, and ER Quality Control Compartment (ERQC): CHLRE_17g722851v5, CHLRE_17g722150v5, CHLRE_17g747747v5, CHLRE_14g615050v5, CHLRE_12g538900v5, CHLRE_12g539800v5, FAD5A, CHLRE_09g389000v5, CHLRE_09g392430v5, CHLRE_09g400738v5, CHLRE_08g363500v5, CHLRE_08g369350v5, CHLRE_07g320550v5, CHLRE_06g250500v5, CHLRE_05g234664v5, CHLRE_04g214097v5, FAD5B, CHLRE_04g228150v5, CHLRE_03g150700v5, CHLRE_03g162500v5, CHLRE_03g165801v5, CHLRE_03g167850v5, CHLRE_03g167924v5, CHLRE_01g017200v5, CHLRE_01g038500v5, CHLRE_01g055100v5, FAD7, A8HNA5_CHLRE, FAT1, FAB2, FAD2, A8JH58_CHLRE, A8JHY0_CHLRE
Mixed, incl. Synthesis of very long-chain fatty acyl-CoAs, and Oxidoreductase activity, acting on paired donors, with oxidation of a pair of donors resulting in the reduction of molecular oxygen to two molecules of water: CHLRE_17g722851v5, CHLRE_17g722150v5, CHLRE_14g615050v5, CHLRE_12g539800v5, FAD5A, CHLRE_09g392430v5, CHLRE_08g363500v5, CHLRE_07g320550v5, CHLRE_06g250500v5, CHLRE_05g234664v5, FAD5B, CHLRE_04g228150v5, CHLRE_03g165801v5, CHLRE_03g167850v5, CHLRE_03g167924v5, CHLRE_01g017200v5, CHLRE_01g038500v5, FAD7, FAT1, FAB2, FAD2, A8JH58_CHLRE
Mixed, incl. Biosynthesis of unsaturated fatty acids, and Chalcone/stilbene synthase, C-terminal: CHLRE_17g722851v5, CHLRE_17g722150v5, CHLRE_14g615050v5, CHLRE_12g539800v5, FAD5A, CHLRE_09g392430v5, CHLRE_08g363500v5, CHLRE_07g320550v5, CHLRE_06g250500v5, CHLRE_03g165801v5, CHLRE_03g167850v5, CHLRE_03g167924v5, CHLRE_01g017200v5, FAB2, FAD2
Biosynthesis of unsaturated fatty acids, and Chalcone/stilbene synthase, C-terminal: CHLRE_17g722150v5, CHLRE_14g615050v5, FAD5A, CHLRE_08g363500v5, CHLRE_07g320550v5, CHLRE_06g250500v5, CHLRE_03g167924v5, CHLRE_01g017200v5, FAB2, FAD2
Biosynthesis of unsaturated fatty acids: CHLRE_14g615050v5, FAD5A, CHLRE_08g363500v5, FAB2, FAD2
Mixed, incl. Tetratricopeptide repeat 2, and Tetratricopeptide-like repeat protein Mbb1-like: CHLRE_09g389615v5, CHLRE_17g698233v5, BBS1, CHLRE_16g657979v5, CHLRE_16g662100v5, CHLRE_16g666500v5, CHLRE_16g686100v5, CHLRE_14g618900v5, CHLRE_12g556100v5, CHLRE_11g467560v5, CHLRE_09g399289v5, CHLRE_06g257250v5, CHLRE_06g281950v5, CHLRE_05g233100v5, CHLRE_04g219700v5, CHLRE_03g176200v5, CHLRE_02g113800v5, CHLRE_02g114850v5, CHLRE_01g031800v5, CHLRE_01g043750v5, BBS5, MBD1, BBS4, BBS3B
Androgen biosynthesis, and BTB/POZ domain: CHLRE_17g722851v5, CHLRE_12g539800v5, CHLRE_09g392430v5, CHLRE_03g165801v5, CHLRE_03g167850v5
ER Quality Control Compartment (ERQC), and AIP/AIPL1/TTC9: CHLRE_17g747747v5, CHLRE_12g538900v5, CHLRE_09g389000v5, CHLRE_08g369350v5, CHLRE_04g214097v5, CHLRE_03g150700v5, CHLRE_03g162500v5, CHLRE_01g055100v5, A8HNA5_CHLRE, A8JHY0_CHLRE
Mixed, incl. Tetratricopeptide-like repeat protein Mbb1-like, and Tetratricopeptide repeat 2: CHLRE_09g389615v5, BBS1, CHLRE_16g657979v5, CHLRE_16g666500v5, CHLRE_16g686100v5, CHLRE_14g618900v5, CHLRE_11g467560v5, CHLRE_06g257250v5, CHLRE_05g233100v5, CHLRE_04g219700v5, CHLRE_03g176200v5, CHLRE_02g113800v5, CHLRE_02g114850v5, CHLRE_01g043750v5, BBS5, MBD1, BBS4, BBS3B
AIP/AIPL1/TTC9, and TPR repeat: CHLRE_12g538900v5, CHLRE_04g214097v5, CHLRE_03g150700v5, A8HNA5_CHLRE, A8JHY0_CHLRE
Mixed, incl. Trypsin-like peptidase domain, and Attenuation phase: CHLRE_17g719500v5, CHLRE_17g731350v5, CHLRE_17g733150v5, CHLRE_16g686400v5, CHLRE_16g678900v5, CHLRE_14g630550v5, CHLRE_13g571200v5, CHLRE_13g587500v5, CHLRE_12g486400v5, CHLRE_12g521050v5, CHLRE_12g548200v5, CHLRE_11g467701v5, CHLRE_10g428350v5, CHLRE_10g456650v5, CHLRE_10g461650v5, CHLRE_09g396772v5, CHLRE_09g410300v5, CHLRE_07g329900v5, CHLRE_07g330450v5, CHLRE_07g345850v5, CHLRE_06g251250v5, CHLRE_06g254600v5, CGLD28, CHLRE_06g263800v5, CHLRE_06g293516v5, CHLRE_06g303850v5, MRPL30, CHLRE_04g217904v5, RBL1, CHLRE_03g145867v5, CHLRE_03g179901v5, CHLRE_03g180650v5, CGLD13, CHLRE_03g196150v5, CHLRE_03g203730v5, CHLRE_03g200655v5, CHLRE_02g074150v5, CHLRE_02g082150v5, DEG2, DEG5, CHLRE_02g142366v5, CHLRE_01g038050v5, DEG8, A8IEZ1_CHLRE, A8IS96_CHLRE, A8IXV0_CHLRE, A8IYQ9_CHLRE, A8J070_CHLRE, A8J2J1_CHLRE, A8J535_CHLRE, FKB15-4, FKB15-2, A8JGG8_CHLRE, A8JGW4_CHLRE
Mixed, incl. Attenuation phase, and Trypsin-like peptidase domain: CHLRE_17g719500v5, CHLRE_17g731350v5, CHLRE_17g733150v5, CHLRE_16g686400v5, CHLRE_16g678900v5, CHLRE_14g630550v5, CHLRE_13g571200v5, CHLRE_13g587500v5, CHLRE_12g486400v5, CHLRE_12g548200v5, CHLRE_11g467701v5, CHLRE_10g456650v5, CHLRE_09g410300v5, CHLRE_07g329900v5, CHLRE_06g251250v5, CHLRE_06g254600v5, CGLD28, CHLRE_06g263800v5, CHLRE_06g293516v5, RBL1, CHLRE_03g180650v5, CGLD13, CHLRE_03g203730v5, CHLRE_02g074150v5, CHLRE_02g082150v5, DEG2, DEG5, CHLRE_01g038050v5, DEG8, A8IEZ1_CHLRE, A8IXV0_CHLRE, A8IYQ9_CHLRE, FKB15-4, FKB15-2, A8JGG8_CHLRE
Mixed, incl. Attenuation phase, and Amine oxidase: CHLRE_17g719500v5, CHLRE_17g733150v5, CHLRE_16g686400v5, CHLRE_16g678900v5, CHLRE_14g630550v5, CHLRE_13g571200v5, CHLRE_13g587500v5, CHLRE_10g456650v5, CHLRE_09g410300v5, CHLRE_07g329900v5, CHLRE_06g251250v5, CGLD28, CHLRE_06g293516v5, RBL1, CHLRE_03g203730v5, CHLRE_02g074150v5, CHLRE_02g082150v5, CHLRE_01g038050v5, A8IYQ9_CHLRE
Mixed, incl. His Kinase A (phosphoacceptor) domain, and Protease Do-like, PDZ domain: CHLRE_17g733150v5, CHLRE_16g686400v5, CHLRE_16g678900v5, CHLRE_14g630550v5, CHLRE_13g571200v5, CHLRE_10g456650v5, CHLRE_09g410300v5, CHLRE_07g329900v5, CHLRE_06g251250v5, CHLRE_06g293516v5, RBL1, CHLRE_03g203730v5, CHLRE_02g074150v5, CHLRE_01g038050v5
Mixed, incl. Phosphorelay sensor kinase activity, and Polyamine oxidase activity: CHLRE_16g686400v5, CHLRE_16g678900v5, CHLRE_10g456650v5, CHLRE_09g410300v5, CHLRE_06g251250v5, CHLRE_02g074150v5
ABA DEFICIENT 4-like, and Amine oxidase: CHLRE_17g719500v5, CHLRE_13g587500v5, CGLD28, CHLRE_02g082150v5, A8IYQ9_CHLRE
Mixed, incl. Tetratricopeptide repeat 2, and Tetratricopeptide-like repeat protein Mbb1-like: CHLRE_09g389615v5, BBS1, CHLRE_16g657979v5, CHLRE_16g666500v5, CHLRE_06g257250v5, CHLRE_05g233100v5, CHLRE_04g219700v5, CHLRE_03g176200v5, CHLRE_02g114850v5, CHLRE_01g043750v5, BBS5, BBS4, BBS3B
Mixed, incl. Trypsin-like peptidase domain, and Peptidyl-prolyl cis-trans isomerase FKBP2/11: CHLRE_17g731350v5, CHLRE_12g486400v5, CHLRE_12g548200v5, CHLRE_11g467701v5, CHLRE_06g254600v5, CHLRE_06g263800v5, CHLRE_03g180650v5, CGLD13, DEG2, DEG5, DEG8, A8IEZ1_CHLRE, A8IXV0_CHLRE, FKB15-4, FKB15-2, A8JGG8_CHLRE
Peptidase S1C, and Peptidyl-prolyl cis-trans isomerase FKBP2/11: DEG2, DEG5, DEG8, A8IXV0_CHLRE, FKB15-2
Trypsin-like peptidase domain, and Domain in Tre-2, BUB2p, and Cdc16p. Probable Rab-GAPs.: CHLRE_12g486400v5, CHLRE_12g548200v5, CHLRE_11g467701v5, CHLRE_03g180650v5, A8IEZ1_CHLRE
Mostly uncharacterized, incl. Ribosomal protein L24, and Ribosomal protein L32p: CHLRE_12g521050v5, CHLRE_10g428350v5, CHLRE_10g461650v5, CHLRE_07g330450v5, CHLRE_07g345850v5, CHLRE_06g303850v5, MRPL30, CHLRE_04g217904v5, CHLRE_03g145867v5, CHLRE_03g179901v5, CHLRE_03g196150v5, A8IS96_CHLRE, A8J070_CHLRE, A8J2J1_CHLRE, A8J535_CHLRE, A8JGW4_CHLRE
